MapMan bin: Enzyme classification > EC_2 transferases > EC_2.4 glycosyltransferase
Species: Marchantia polymorpha
Database: MapMan bin assignment (MapMan store resource 538)
Identifier: 50.2.4
Parent bin: Enzyme classification > EC_2 transferases

Genes assigned to this bin (87):
- mapoly0177s0015
- mapoly0026s0054
- mapoly0089s0005
- mapoly0109s0001
- mapoly0026s0063
- mapoly0003s0056
- mapoly0008s0185
- mapoly0109s0005
- mapoly0169s0030
- mapoly0149s0002
- mapoly0094s0050
- mapoly0072s0046
- mapoly0071s0085
- mapoly0040s0062
- mapoly0069s0040
- mapoly0082s0001
- mapoly0116s0004
- mapoly0128s0020
- mapoly0131s0006
- mapoly2769s0001
- mapoly0066s0023
- mapoly0190s0017
- mapoly0203s0004
- mapoly0066s0074
- mapoly0064s0007
- mapoly0056s0100
- mapoly0149s0020
- mapoly0045s0015
- mapoly0148s0020
- mapoly0072s0065
- mapoly0203s0006
- mapoly0109s0002
- mapoly0207s0004
- mapoly0095s0068
- mapoly0203s0008
- mapoly0071s0082
- mapoly0125s0041
- mapoly0132s0043
- mapoly0066s0075
- mapoly0066s0072
- mapoly0045s0054
- mapoly0028s0107
- mapoly0040s0067
- mapoly0203s0005
- mapoly0056s0098
- mapoly0203s0007
- mapoly0145s0005
- mapoly0149s0004
- mapoly0008s0244
- mapoly0223s0003
- mapoly0148s0034
- mapoly0094s0046
- mapoly0117s0008
- mapoly0047s0001
- mapoly0022s0188
- mapoly0164s0002
- mapoly0037s0147
- mapoly0071s0084
- mapoly0067s0104
- mapoly0040s0038
- mapoly0039s0085
- mapoly0019s0169
- mapoly0066s0076
- mapoly0055s0001
- mapoly0094s0045
- mapoly0130s0045
- mapoly0203s0013
- mapoly0001s0422
- mapoly0040s0065
- mapoly0149s0003
- mapoly1415s0001
- mapoly0030s0008
- mapoly0130s0044
- mapoly0099s0001
- mapoly0094s0049
- mapoly0013s0186
- mapoly0056s0099
- mapoly0008s0131
- mapoly0071s0083
- mapoly0203s0003
- mapoly0069s0039
- mapoly0148s0035
- mapoly0026s0051
- mapoly0125s0042
- mapoly0177s0014
- mapoly0117s0020
- mapoly0207s0003
